Tra2a
Organism: Mus musculus (translated from human by orthology)
Identifier: E9QP00

Regulation collected from pathway and interaction resources:
- Foxp3 (Forkhead box protein P3) regulates transcription of Tra2a [HTRIdb; PMID 20554955]
- Binding partners, no direction known: Rnps1 [HINT, HuRI, IntAct; PMID 33961781, 32296183]; Srpk2 [HINT, InnateDB, IntAct; PMID 23602568, 32707033, 33961781]; Ythdc1 [HINT, Lit-BM-17; PMID 33961781, 21988832, 26186194]; Ywhag [DOMINO, HINT, HPRD, IntAct, SPIKE; PMID 15324660, 17353931, 33961781]